Target: Cks1b
Organism: Rattus norvegicus (translated from human by orthology)
Identifier: B2RZ99

Regulation collected from pathway and interaction resources:
- Cdk2 acts on Cks1b [BioGRID, DIP, HINT, HPRD, IntAct, Lit-BM-17, PhosphoPoint, SPIKE; PMID 8601310, 7809159, 15772084, 16979657, 19786724, 25852190, 26496610, 29997244, 31467278, 33536622, 33961781, 37339624, 37398436, 37400515, 9840943, 12140288, 17409098, 23455922, 23602568, 26186194, 16189514]
- Cdk1 (Cyclin-dependent kinase 1) acts on Cks1b [BioGRID, DIP, HINT, IntAct, Lit-BM-17, PhosphoPoint, SPIKE; PMID 9774639, 7809159, 19786724, 25852190, 25864384, 26496610, 32707033, 33961781, 34290405, 25416956, 18471975, 23602568, 26186194, 16189514, 9276444]
- Foxm1 activates Cks1b [SPIKE, Wang; PMID 16314512]
- Myc (Myc proto-oncogene protein) activates Cks1b [SPIKE, Wang; PMID 17093053]
- Signalling regulators without a cited paper, each activates Cks1b: A0A023IKC9, A0A8I5ZNE7, A0A8I5ZZN6, A0A8I6A8J5, A0A8I6ADL0, A6IDU4, A6JUD4, A6JWF9, A6K5A1, A6KDZ6, A6KLT8, Adrm1, Ide, Max, Pomp, Psma1, Psma2, Psma3, Psma4, Psma5, Psma7, Psmb1, Psmb2, Psmb3, Psmb4, Psmb5, Psmb6, Psmb6l1, Psmb7, Psmb8, Psmc1, Psmc3, Psmc4, Psmc5, Psmd10, Psmd11, Psmd12, Psmd13, Psmd2, Psmd4, Psmd6, Psmd7, Psmd8, Psme1, Psme2, Psme3, Psme4, Psmf1, Rad23b, Slc10a2, Ube3a, Ube3c, Ubqln1, Ubxn1, Uchl5 [Wang]
- A0A0G2JSI8 regulates transcription of Cks1b [HTRIdb; PMID 20610535]
- A6IUK8 represses transcription of Cks1b [ExTRI, NTNU.Curated; PMID 17377499]
- Tp53 (Cellular tumor antigen p53) represses transcription of Cks1b [ExTRI, GEREDB, NTNU.Curated; PMID 17377499]
- Tp63 (Tumor protein 63) represses transcription of Cks1b [ExTRI, NTNU.Curated; PMID 17377499]
- Transcription factors without a cited paper, each regulates transcription of Cks1b: Foxm1 [ARACNe-GTEx, TFe, DoRothEA confidence A]
- Binding partners, no direction known: A0A0G2K4X8 [HINT, Lit-BM-17, SPIKE; PMID 12813041, 15772084, 16209941, 16979657, 19786724, 23589337, 33961781, 34702937, 27705803, 17145710]; A0A8I6AIK6 [HuRI, IntAct; PMID 25416956, 32296183]; A6HJF3 [HuRI, IntAct; PMID 25416956, 32296183]; Ccna2 [BioGRID, HINT; PMID 11907280, 16209941, 19483727, 26496610, 33961781]; Cks1b [HINT, HPRD; PMID 25864384, 7716171, 7791211]; Cks2l1 [HINT, HPRD; PMID 2227411, 33961781]; LOC120102505 [HINT, HPRD; PMID 2227411, 33961781]; Septin3 [HuRI, IntAct; PMID 25416956, 32296183]; Spdye4 [HINT, HuRI, IntAct; PMID 35016035, 32296183]; Xiap [HuRI, IntAct; PMID 25416956, 31515488, 32296183]